Pathway: Nucleotide excision repair - Nitrosomonas europaea
KEGG pathway neu03420
Organism: Nitrosomonas europaea (Prokaryotes > Bacteria > Betaproteobacteria > Nitrosomonas)
The steps and any description are KEGG's general ones. This genome's genes are matched to them by orthology.
Class: Genetic Information Processing > Replication and repair

[Genes]
- mfd (NE0008): mfd: transcription-repair coupling factor [K03723; EC 5.6.2.4]
- uvrA1 (NE2455): ABC transporter:Excinuclease ABC A subunit [K03701]
- uvrB (NE0785): Helicase subunit of the DNA excision repair complex [K03702]
- uvrC (NE0933): uvrC Nuclease subunit of the excinuclease complex [K03703]
- uvrD (NE1473): UvrD/REP helicase [K03657; EC 5.6.2.4]
- polA (NE1468): polA; DNA polymerase I protein [K02335; EC 2.7.7.7]
- lig (NE1753): NAD-dependent DNA ligase [K01972; EC 6.5.1.2]
